Organism: Chenopodium quinoa
Source: MapMan bin assignment (PLAZA 5.0)

Genes assigned to this bin (18):
AUR62038270, LOC110682377, LOC110682378, AUR62010108, AUR62021679, LOC110733591, LOC110700800, LOC110700801, LOC110688016, LOC110686449, AUR62039841, LOC110688017, AUR62018928, LOC110686448, LOC110707566, AUR62033919, LOC110685457, LOC110736272

MapMan bin: Phytohormone action > signalling peptides > CRP (cysteine-rich-peptide) category > GASA/GAST-peptide activity > GASA-precursor polypeptide
Identifier: 11.10.2.1.1
Parent bin: Phytohormone action > signalling peptides > CRP (cysteine-rich-peptide) category > GASA/GAST-peptide activity
